One subsystem of phaeogem Chrysoparadoxa australica, a genome-scale metabolic model of Chrysoparadoxa australica: 4 reactions and 11 genes.

- nicotinamide + H2O -> ammonium + nicotinate in the cytosol. Nicotinamide amidohydrolase, encoded by (C_australica_Contig_15073_1_1) or (C_australica_Contig_8719_2_1).
- nicotinate + 5-phospho-α-D-ribose 1-diphosphate + ATP + H2O -> β-nicotinate D-ribonucleotide + diphosphate + ADP + phosphate in the cytosol. Nicotinate D-ribonucleotide:pyrophosphate phosphoribosyltransferase, encoded by C_australica_Contig_11944_1_1 and C_australica_Contig_263_16_13.
- β-nicotinate D-ribonucleotide + ATP + H+ -> nicotinate adenine dinucleotide + diphosphate in the cytosol. ATP:nicotinamide-nucleotide adenylyltransferase, encoded by (C_australica_Contig_791_8_1) or (C_australica_Contig_518_6_1) or (C_australica_Contig_4587_2_1).
- ATP + nicotinate adenine dinucleotide + L-glutamine + H2O -> H+ + L-glutamate + AMP + diphosphate + NAD+ in the cytosol. Deamido-NAD+:L-glutamine amido-ligase (AMP-forming), encoded by (C_australica_Contig_9004_1_1) or (C_australica_Contig_1006_2_9) or (C_australica_Contig_7497_1_1) or (C_australica_Contig_13187_1_1).

Genes: C_australica_Contig_9004_1_1, C_australica_Contig_1006_2_9, C_australica_Contig_7497_1_1, C_australica_Contig_13187_1_1, C_australica_Contig_791_8_1, C_australica_Contig_518_6_1, C_australica_Contig_4587_2_1, C_australica_Contig_15073_1_1, C_australica_Contig_8719_2_1, C_australica_Contig_11944_1_1, C_australica_Contig_263_16_13

Subsystem: NAD salvage pathway V (PNC V cycle)